Organism: Mus musculus (translated from human by orthology)
Evidence: text mining, prediction, high-throughput screens or automatic expansion of pathway diagrams; not curated as such by hand

Text-mined or predicted regulation:
1. Transcription factors without a cited paper, each regulates transcription of [this gene product]: Ctcf, Sox2, Spi1, Znf263 [PAZAR, DoRothEA confidence D]; Tal1 [ENCODE-proximal]

Target: Tspan32
Identifier: Q9JHH2
Protein name: Tetraspanin-32